Tryptophan metabolism in Acinetobacter pittii WC 136
Subsystem of AGORA2 Acinetobacter pittii WC 136, a genome-scale metabolic model of Acinetobacter pittii WC 136, version 2.01. It holds 11 reactions and 22 genes.

1. Acetyl Coenzyme A C-Acetyltransferase, EC 2.3.1.9
   2 Acetyl-CoA <-> Acetoacetyl-CoA + CoA  (cytosol)
   Genes: (Acinetobacter_pittii_WC_136__.RAST.CDS.768 or Acinetobacter_pittii_WC_136__.RAST.CDS.1318 or Acinetobacter_pittii_WC_136__.RAST.CDS.809 or Acinetobacter_pittii_WC_136__.RAST.CDS.166 or Acinetobacter_pittii_WC_136__.RAST.CDS.2966 or Acinetobacter_pittii_WC_136__.RAST.CDS.1327) or (Acinetobacter_pittii_WC_136__.RAST.CDS.3499 or Acinetobacter_pittii_WC_136__.RAST.CDS.1327 or Acinetobacter_pittii_WC_136__.RAST.CDS.809 or Acinetobacter_pittii_WC_136__.RAST.CDS.2966 or Acinetobacter_pittii_WC_136__.RAST.CDS.451 or Acinetobacter_pittii_WC_136__.RAST.CDS.1318 or Acinetobacter_pittii_WC_136__.RAST.CDS.166 or Acinetobacter_pittii_WC_136__.RAST.CDS.768 or Acinetobacter_pittii_WC_136__.RAST.CDS.3538)

2. anthranilate synthase, EC 4.1.3.27
   chorismate + L-glutamine -> anthranilate + L-glutamate + H+ + Pyruvate  (cytosol)
   Genes: 903916.3.2603_2.peg or 903916.3.3447_1.peg

3. anthranilate phosphoribosyltransferase, EC 2.4.2.18
   anthranilate + 5-Phospho-alpha-D-ribose 1-diphosphate -> Diphosphate + N-(5-Phospho-D-ribosyl)anthranilate  (cytosol)
   Genes: 903916.3.2600_5.peg

4. phosphoribosylanthranilate isomerase, EC 5.3.1.24
   N-(5-Phospho-D-ribosyl)anthranilate <-> 1-(2-Carboxyphenylamino)-1-deoxy-D-ribulose 5-phosphate  (cytosol)
   Genes: 903916.3.1277_6.peg

5. indole-3-glycerol-phosphate synthase, EC 4.1.1.48
   1-(2-Carboxyphenylamino)-1-deoxy-D-ribulose 5-phosphate + H+ -> C-(3-Indolyl)-glycerol 3-phosphate + CO2 + H2O  (cytosol)
   Genes: 903916.3.2599_9.peg

6. tryptophan synthase (indoleglycerol phosphate), EC 4.2.1.20
   C-(3-Indolyl)-glycerol 3-phosphate + L-serine -> Glyceraldehyde 3-phosphate + H2O + L-tryptophan  (cytosol)
   Genes: 903916.3.1278_11.peg or 903916.3.1283_10.peg

7. (1S,2R)-1-C-(indol-3-yl)glycerol 3-phosphate, EC 4.2.1.20
   C-(3-Indolyl)-glycerol 3-phosphate <-> Glyceraldehyde 3-phosphate + Indole  (cytosol)
   Genes: Acinetobacter_pittii_WC_136__.RAST.CDS.1297 and Acinetobacter_pittii_WC_136__.RAST.CDS.1302

8. tryptophan synthase (indole), EC 4.2.1.122, 4.2.1.20
   Indole + L-serine -> H2O + L-tryptophan  (cytosol)
   Genes: Acinetobacter_pittii_WC_136__.RAST.CDS.1297 and Acinetobacter_pittii_WC_136__.RAST.CDS.1302

9. anthranilate synthase 2, EC 4.1.3.27
   chorismate + Ammonium -> anthranilate + H2O + H+ + Pyruvate  (cytosol)
   Genes: Acinetobacter_pittii_WC_136__.RAST.CDS.2653 and Acinetobacter_pittii_WC_136__.RAST.CDS.3543

10. N-Formyl-L-Kynurenine Amidohydrolase, EC 3.5.1.9
   N-formyl-L-kynurenine + H2O -> L-kynurenine + Formate + H+  (cytosol)
   Genes: Acinetobacter_pittii_WC_136__.RAST.CDS.1128

11. 3-Hydroxy-L-Kynurenine Hydrolase, EC 3.7.1.3
   H2O + 3-hydroxy-L-kynurenine -> 3-hydroxyanthranilate + L-alanine  (cytosol)
   Genes: Acinetobacter_pittii_WC_136__.RAST.CDS.1126

Genes: Acinetobacter_pittii_WC_136__.RAST.CDS.768, Acinetobacter_pittii_WC_136__.RAST.CDS.1318, Acinetobacter_pittii_WC_136__.RAST.CDS.809, Acinetobacter_pittii_WC_136__.RAST.CDS.166, Acinetobacter_pittii_WC_136__.RAST.CDS.2966, Acinetobacter_pittii_WC_136__.RAST.CDS.1327, Acinetobacter_pittii_WC_136__.RAST.CDS.3499, Acinetobacter_pittii_WC_136__.RAST.CDS.451, Acinetobacter_pittii_WC_136__.RAST.CDS.3538, 903916.3.2600_5.peg, 903916.3.2603_2.peg, 903916.3.3447_1.peg, Acinetobacter_pittii_WC_136__.RAST.CDS.2653, Acinetobacter_pittii_WC_136__.RAST.CDS.3543, Acinetobacter_pittii_WC_136__.RAST.CDS.1128, Acinetobacter_pittii_WC_136__.RAST.CDS.1126, 903916.3.2599_9.peg, 903916.3.1277_6.peg, 903916.3.1278_11.peg, 903916.3.1283_10.peg, Acinetobacter_pittii_WC_136__.RAST.CDS.1297, Acinetobacter_pittii_WC_136__.RAST.CDS.1302